# Tyrosine metabolism - Mycolicibacterium aubagnense
KEGG pathway maub00350
Organism: Mycolicibacterium aubagnense (Prokaryotes > Bacteria > Actinomycetota > Mycolicibacterium)
Genes are placed on KEGG's reference pathway by orthology. The organism may not use every step.
Only part of this genome's gene assignments is listed here.
Class: Metabolism > Amino acid metabolism

## Tyrosine degradation, tyrosine => homogentisate (module M00044, partly present)
1) L-Tyrosine => 3-(4-Hydroxyphenyl)pyruvate. Reaction R00734 or R00729.
2) 3-(4-Hydroxyphenyl)pyruvate => Homogentisate. 3-(4-Hydroxyphenyl)pyruvate + Oxygen <=> Homogentisate + CO2 (R02521, EC 1.13.11.27). Catalysed by 4-hydroxyphenylpyruvate dioxygenase: MAUB_05740.
3) Homogentisate => 4-Maleylacetoacetate. Homogentisate + Oxygen <=> 4-Maleylacetoacetate (R02519, EC 1.13.11.5). Catalysed by homogentisate 1,2-dioxygenase: hmgA_1 (MAUB_05750), hmgA_2 (MAUB_14600).
4) 4-Maleylacetoacetate => 4-Fumarylacetoacetate. Reaction R03181.
5) 4-Fumarylacetoacetate => Acetoacetate + Fumarate. Acetoacetate + Fumarate <=> 4-Fumarylacetoacetate + H2O (R01364, EC 3.7.1.2). Catalysed by fumarylacetoacetase: MAUB_05760.

## Further reactions
3,4-Dihydroxyphenylacetate => Homovanillate. S-Adenosyl-L-methionine + 3,4-Dihydroxyphenylacetate <=> S-Adenosyl-L-homocysteine + Homovanillate (R03304, EC 2.1.1.6). Catalysed by catechol O-methyltransferase: MAUB_09200.
Tyramine => 4-Hydroxyphenylacetaldehyde. Tyramine + H2O + Oxygen <=> 4-Hydroxyphenylacetaldehyde + Ammonia + Hydrogen peroxide (R02382, EC 1.4.3.21, 1.4.3.4). Catalysed by monoamine oxidase: MAUB_32490; primary-amine oxidase: tynA (MAUB_40580), MAUB_53440.
4-Hydroxyphenylacetaldehyde => 4-Hydroxyphenylethanol. 4-Hydroxyphenylethanol + NAD+ <=> 4-Hydroxyphenylacetaldehyde + NADH + H+ (R04304, EC 1.1.1.90). Catalysed by aryl-alcohol dehydrogenase: MAUB_15070.
Succinate semialdehyde => Succinate. Succinate semialdehyde + NAD+ + H2O <=> Succinate + NADH + H+ (R00713, EC 1.2.1.16). Catalysed by succinate-semialdehyde dehydrogenase / glutarate-semialdehyde dehydrogenase: gabD2_1 (MAUB_18730), gabD (MAUB_52500), MAUB_53380.
Succinate semialdehyde => Succinate. Succinate semialdehyde + NADP+ + H2O <=> Succinate + NADPH + H+ (R00714, EC 1.2.1.16, 1.2.1.79). Catalysed by succinate-semialdehyde dehydrogenase / glutarate-semialdehyde dehydrogenase: gabD2_1, gabD, MAUB_53380.
Dopamine => 3,4-Dihydroxyphenylacetaldehyde. Dopamine + H2O + Oxygen <=> 3,4-Dihydroxyphenylacetaldehyde + Ammonia + Hydrogen peroxide (R04300, EC 1.4.3.21, 1.4.3.4). Catalysed by monoamine oxidase: MAUB_32490; primary-amine oxidase: tynA, MAUB_53440.
Dopamine => 3-Methoxytyramine. S-Adenosyl-L-methionine + Dopamine <=> S-Adenosyl-L-homocysteine + 3-Methoxytyramine (R04301, EC 2.1.1.6). Catalysed by catechol O-methyltransferase: MAUB_09200.
3-Methoxytyramine => 3-Methoxy-4-hydroxyphenylacetaldehyde. 3-Methoxytyramine + H2O + Oxygen <=> 3-Methoxy-4-hydroxyphenylacetaldehyde + Hydrogen peroxide + Ammonia (R04890, EC 1.4.3.4). Catalysed by monoamine oxidase: MAUB_32490.
L-Noradrenaline => 3,4-Dihydroxymandelaldehyde. L-Noradrenaline + H2O + Oxygen <=> 3,4-Dihydroxymandelaldehyde + Ammonia + Hydrogen peroxide (R02532, EC 1.4.3.4). Catalysed by monoamine oxidase: MAUB_32490.
3,4-Dihydroxymandelate <=> 3-Methoxy-4-hydroxymandelate. S-Adenosyl-L-methionine + 3,4-Dihydroxymandelate <=> S-Adenosyl-L-homocysteine + 3-Methoxy-4-hydroxymandelate (R04887, EC 2.1.1.6). Catalysed by catechol O-methyltransferase: MAUB_09200.
L-Noradrenaline => L-Normetanephrine. S-Adenosyl-L-methionine + L-Noradrenaline <=> S-Adenosyl-L-homocysteine + L-Normetanephrine (R02534, EC 2.1.1.6). Catalysed by catechol O-methyltransferase: MAUB_09200.
L-Normetanephrine => 3-Methoxy-4-hydroxyphenylglycolaldehyde. L-Normetanephrine + H2O + Oxygen <=> 3-Methoxy-4-hydroxyphenylglycolaldehyde + Ammonia + Hydrogen peroxide (R04893, EC 1.4.3.4). Catalysed by monoamine oxidase: MAUB_32490.
L-Adrenaline => 3,4-Dihydroxymandelaldehyde. L-Adrenaline + H2O + Oxygen <=> 3,4-Dihydroxymandelaldehyde + Methylamine + Hydrogen peroxide (R02919, EC 1.4.3.4). Catalysed by monoamine oxidase: MAUB_32490.
L-Adrenaline => L-Metanephrine. S-Adenosyl-L-methionine + L-Adrenaline <=> S-Adenosyl-L-homocysteine + L-Metanephrine (R02920, EC 2.1.1.6). Catalysed by catechol O-methyltransferase: MAUB_09200.
L-Metanephrine => 3-Methoxy-4-hydroxyphenylglycolaldehyde. L-Metanephrine + H2O + Oxygen <=> 3-Methoxy-4-hydroxyphenylglycolaldehyde + Hydrogen peroxide + Methylamine (R04894, EC 1.4.3.4). Catalysed by monoamine oxidase: MAUB_32490.
3,4-Dihydroxyphenylethyleneglycol <=> 3,4-Dihydroxymandelaldehyde. 3,4-Dihydroxyphenylethyleneglycol + NAD+ <=> 3,4-Dihydroxymandelaldehyde + NADH + H+ (R04880, EC 1.1.1.1). Catalysed by alcohol dehydrogenase: MAUB_25730; S-(hydroxymethyl)glutathione dehydrogenase / alcohol dehydrogenase: MAUB_35450, MAUB_38850; alcohol dehydrogenase, propanol-preferring: adhA (MAUB_08680), MAUB_18820.
3,4-Dihydroxyphenylethyleneglycol => 3-Methoxy-4-hydroxyphenylethyleneglycol. S-Adenosyl-L-methionine + 3,4-Dihydroxyphenylethyleneglycol <=> S-Adenosyl-L-homocysteine + 3-Methoxy-4-hydroxyphenylethyleneglycol (R04881, EC 2.1.1.6). Catalysed by catechol O-methyltransferase: MAUB_09200.
